Organism: Vibrio xiamenensis. Proteins placed by automatic annotation (unreviewed entries).

Sub-pathway: succinate from succinyl-CoA (ligase route)
Step 1 of 1: succinate--CoA ligase (ADP-forming) (EC 6.2.1.5); succinate--CoA ligase (GDP-forming) (EC 6.2.1.4). Genes: sucD (SAMN04488136_12311, A0A1G8E5H1), sucC (SAMN04488136_12312, A0A1G8E5I4)
  succinate + ATP + CoA = succinyl-CoA + ADP + phosphate [RHEA:17661]
  GTP + succinate + CoA = succinyl-CoA + GDP + phosphate [RHEA:22120]

Sub-pathway: fumarate from succinate (eukaryal route)
Step 1 of 1: succinate dehydrogenase (EC 1.3.5.1). Genes: SAMN04488136_12316 (A0A1G8E5W6)
  a quinone + succinate = fumarate + a quinol [RHEA:40523]

Sub-pathway: (S)-malate from fumarate
Step 1 of 1: fumarate hydratase (EC 4.2.1.2). Genes: fumC (SAMN04488136_10329, A0A1G7X9J1)
  (S)-malate = fumarate + H2O [RHEA:12460]

Sub-pathway: oxaloacetate from (S)-malate (quinone route)
Step 1 of 1: malate dehydrogenase (quinone) (EC 1.1.5.4). Genes: mqo (SAMN04488136_12116, A0A1G8DQZ1)
  (S)-malate + a quinone = a quinol + oxaloacetate [RHEA:46012]

Sub-pathway: isocitrate from oxaloacetate
Step 1 of 2: citrate synthase (unknown stereospecificity) (EC 2.3.3.16); citrate (Si)-synthase (EC 2.3.3.1). Genes: SAMN04488136_12319 (A0A1G8E6M1)
  oxaloacetate + acetyl-CoA + H2O = citrate + CoA + H(+) [RHEA:16845]
Step 1 of 2: citrate synthase (unknown stereospecificity) (EC 2.3.3.16); citrate (Si)-synthase (EC 2.3.3.1); 2-methylcitrate synthase (EC 2.3.3.5). Genes: SAMN04488136_105112 (A0A1G7YGL1)
  oxaloacetate + acetyl-CoA + H2O = citrate + CoA + H(+) [RHEA:16845]
  propanoyl-CoA + oxaloacetate + H2O = (2S,3S)-2-methylcitrate + CoA + H(+) [RHEA:23780]
Step 2 of 2: aconitate hydratase (EC 4.2.1.3); 2-methylisocitrate dehydratase (EC 4.2.1.99). Genes: SAMN04488136_1159 (A0A1G8HBL2)
  citrate = D-threo-isocitrate [RHEA:10336]
  (2S,3R)-3-hydroxybutane-1,2,3-tricarboxylate = 2-methyl-cis-aconitate + H2O [RHEA:17941]

Not placed at a step:
Other members. Genes: SAMN04488136_12317 (A0A1G8E600)

Pathway: tricarboxylic acid cycle (carbohydrate metabolism) in Vibrio xiamenensis.
